Organism: Schrenkiella parvula
Source: MapMan bin assignment (PLAZA 5.0)

Genes assigned to this bin (1):
- Sp2g00200

MapMan bin: Protein biosynthesis > translation initiation > Pre-Initiation Complex (PIC) module > eIF2 Met-tRNA binding factor activity > eIF2-alpha kinase regulator (GCN20)
Identifier: 17.4.1.2.7
Parent bin: Protein biosynthesis > translation initiation > Pre-Initiation Complex (PIC) module > eIF2 Met-tRNA binding factor activity
